MapMan bin: RNA processing > pre-mRNA splicing > U2-type-intron-specific major spliceosome > U2 small nuclear ribonucleoprotein particle (snRNP) > protein factor (U2B)
Species: Cardamine hirsuta
Database: MapMan bin assignment (PLAZA 5.0)
Identifier: 16.2.1.2.2
Parent bin: RNA processing > pre-mRNA splicing > U2-type-intron-specific major spliceosome > U2 small nuclear ribonucleoprotein particle (snRNP)

Genes assigned to this bin (2):
- CARHR006630
- CARHR123580
